# Phytohormone action > signalling peptides > NCRP (non-cysteine-rich-peptide) category > DVL/ROT-peptide activity

Organism: Secale cereale
Source: MapMan bin assignment (PLAZA 5.0)

Phytohormone action > signalling peptides > NCRP (non-cysteine-rich-peptide) category > DVL/ROT-peptide activity > DVL/RTFL-precursor polypeptide (12):
- GWHGASIY035445
- GWHGASIY013953
- GWHGASIY001534
- GWHGASIY004841
- GWHGASIY024791
- GWHGASIY000276
- GWHGASIY003667
- GWHGASIY038540
- GWHGASIY016623
- GWHGASIY004637
- GWHGASIY025815
- GWHGASIY004843

Identifier: 11.10.1.6
Parent bin: Phytohormone action > signalling peptides > NCRP (non-cysteine-rich-peptide) category
Child terms with annotated genes: Phytohormone action > signalling peptides > NCRP (non-cysteine-rich-peptide) category > DVL/ROT-peptide activity > DVL/RTFL-precursor polypeptide (12)
